# Nitrogen metabolism - Micromonospora halotolerans
KEGG pathway mhaw00910
Organism: Micromonospora halotolerans (Prokaryotes > Bacteria > Actinomycetota > Micromonospora)
Genes are placed on KEGG's reference pathway by orthology. The organism may not use every step.
Class: Metabolism > Energy metabolism

Assimilatory nitrate reduction, nitrate => ammonia (module M00531, partly present):
1) Nitrate <=> Nitrite. Nitrite + Acceptor + H2O <=> Nitrate + Reduced acceptor (R00798, EC 1.7.99.-). Catalysed by assimilatory nitrate reductase electron transfer subunit: RMN56_15540; assimilatory nitrate reductase catalytic subunit: RMN56_15545.
2) Nitrite => Ammonia. Ammonia + 3 NAD+ + 2 H2O <=> Nitrite + 3 NADH + 3 H+ (R00787, EC 1.7.1.15). Catalysed by nitrite reductase (NADH) large subunit: nirB (RMN56_15535); nitrite reductase (NADH) small subunit: nirD (RMN56_15530).

Further reactions:
* Ammonia => L-Glutamine. ATP + L-Glutamate + Ammonia <=> ADP + Orthophosphate + L-Glutamine (R00253, EC 6.3.1.2). Catalysed by glutamine synthetase: glnA (RMN56_02300), RMN56_04160, glnA (RMN56_19930), glnA (RMN56_19995).
* L-Glutamate <=> Ammonia. L-Glutamate + NAD+ + H2O <=> 2-Oxoglutarate + Ammonia + NADH + H+ (R00243, EC 1.4.1.2). Catalysed by glutamate dehydrogenase: RMN56_17400.
* L-Glutamate <=> Ammonia. L-Glutamate + NADP+ + H2O <=> 2-Oxoglutarate + Ammonia + NADPH + H+ (R00248, EC 1.4.1.13, 1.4.1.4). Catalysed by glutamate dehydrogenase (NADP+): gdhA (RMN56_32050); glutamate synthase (NADPH) large chain: gltB (RMN56_21220); glutamate synthase (NADPH) small chain: RMN56_21225.
* L-Glutamine => L-Glutamate. 2 L-Glutamate + NADP+ <=> L-Glutamine + 2-Oxoglutarate + NADPH + H+ (R00114, EC 1.4.1.13). Catalysed by glutamate synthase (NADPH) large chain: gltB; glutamate synthase (NADPH) small chain: RMN56_21225.
* CO2 => HCO3-. HCO3- + H+ <=> CO2 + H2O (R10092, EC 4.2.1.1). Catalysed by carbonic anhydrase: RMN56_08745, RMN56_19290.
* 2-Nitropropane => Nitrite. Ethylnitronate + Oxygen + Reduced FMN <=> Acetaldehyde + Nitrite + FMN + H2O (R00025, EC 1.13.12.16). Catalysed by nitronate monooxygenase: RMN56_25375.

Other genes on the map:
* RMN56_15565: nitrate/nitrite transporter [K02575]
